Transport in Photobacterium phosphoreum (part 1 of 2)
Subsystem of Photobacterium_phosphoreum_S39_bc34_testmultiplegenomes (TheMEMOLab/SalmonMicrobialGenomeAtlas_SMGA), a genome-scale metabolic model of Photobacterium phosphoreum. It holds 147 reactions and 224 genes.
The model file names no subsystems; reactions are grouped by the subsystem or pathway that their identifiers have in BiGG, VMH, KEGG or MetaCyc, so a group may be only a fragment of its pathway.

1. trehalose transport via PEP Pyr PTS (R_rxn02005)
   Trehalose [extracellular space] + Phosphoenolpyruvate [cytosol] <=> Pyruvate [cytosol] + Alpha,alpha'-Trehalose 6-phosphate [cytosol]
   Genes: Photobacterium_phosphoreum_S39_bc34__testmultiplegenomes.RAST.CDS.1150 or Photobacterium_phosphoreum_S39_bc34__testmultiplegenomes.RAST.CDS.4281

2. N Acetyl D glucosamine transport via PEP Pyr PTS (R_rxn05485)
   N-Acetyl-D-glucosamine [extracellular space] + Phosphoenolpyruvate [cytosol] <=> Pyruvate [cytosol] + N-Acetyl-D-glucosamine 6-phosphate [cytosol]
   Genes: Photobacterium_phosphoreum_S39_bc34__testmultiplegenomes.RAST.CDS.4281 or Photobacterium_phosphoreum_S39_bc34__testmultiplegenomes.RAST.CDS.1150

3. arbutin transport via PEP Pyr PTS (R_rxn05501)
   Arbutin [extracellular space] + Phosphoenolpyruvate [cytosol] <=> Pyruvate [cytosol] + Arbutin 6-phosphate [cytosol]
   Genes: Photobacterium_phosphoreum_S39_bc34__testmultiplegenomes.RAST.CDS.4281 or Photobacterium_phosphoreum_S39_bc34__testmultiplegenomes.RAST.CDS.1150

4. D fructose transport via PEP Pyr PTS (R_rxn05560)
   D-Fructose [extracellular space] + Phosphoenolpyruvate [cytosol] <=> Pyruvate [cytosol] + D-Fructose 1-phosphate [cytosol]
   Genes: Photobacterium_phosphoreum_S39_bc34__testmultiplegenomes.RAST.CDS.575 or (Photobacterium_phosphoreum_S39_bc34__testmultiplegenomes.RAST.CDS.1150 or Photobacterium_phosphoreum_S39_bc34__testmultiplegenomes.RAST.CDS.4281) or Photobacterium_phosphoreum_S39_bc34__testmultiplegenomes.RAST.CDS.575 or Photobacterium_phosphoreum_S39_bc34__testmultiplegenomes.RAST.CDS.573 or (Photobacterium_phosphoreum_S39_bc34__testmultiplegenomes.RAST.CDS.573 or Photobacterium_phosphoreum_S39_bc34__testmultiplegenomes.RAST.CDS.3044)

5. Galactitol transport via PEP Pyr PTS (R_rxn05567)
   Galactitol [extracellular space] + Phosphoenolpyruvate [cytosol] <=> Pyruvate [cytosol] + Galactitol 1-phosphate [cytosol]
   Genes: Photobacterium_phosphoreum_S39_bc34__testmultiplegenomes.RAST.CDS.1150 or Photobacterium_phosphoreum_S39_bc34__testmultiplegenomes.RAST.CDS.4281

6. D glucosamine transport via PEP Pyr PTS (R_rxn05569)
   D-Glucosamine [extracellular space] + Phosphoenolpyruvate [cytosol] <=> Pyruvate [cytosol] + D-Glucosamine 6-phosphate [cytosol]
   Genes: Photobacterium_phosphoreum_S39_bc34__testmultiplegenomes.RAST.CDS.4281 or Photobacterium_phosphoreum_S39_bc34__testmultiplegenomes.RAST.CDS.1150

7. maltose transport via PEP Pyr PTS (R_rxn05607)
   Maltose [extracellular space] + Phosphoenolpyruvate [cytosol] <=> Pyruvate [cytosol] + Maltose 6'-phosphate [cytosol]
   Genes: (Photobacterium_phosphoreum_S39_bc34__testmultiplegenomes.RAST.CDS.1150 or Photobacterium_phosphoreum_S39_bc34__testmultiplegenomes.RAST.CDS.4281) or (Photobacterium_phosphoreum_S39_bc34__testmultiplegenomes.RAST.CDS.3744 or Photobacterium_phosphoreum_S39_bc34__testmultiplegenomes.RAST.CDS.1665 or Photobacterium_phosphoreum_S39_bc34__testmultiplegenomes.RAST.CDS.2848) or (Photobacterium_phosphoreum_S39_bc34__testmultiplegenomes.RAST.CDS.3744 or Photobacterium_phosphoreum_S39_bc34__testmultiplegenomes.RAST.CDS.1665 or Photobacterium_phosphoreum_S39_bc34__testmultiplegenomes.RAST.CDS.2848)

8. D mannose transport via PEP Pyr PTS (R_rxn05610)
   D-Mannose [extracellular space] + Phosphoenolpyruvate [cytosol] <=> Pyruvate [cytosol] + D-Mannose 6-phosphate [cytosol]
   Genes: (Photobacterium_phosphoreum_S39_bc34__testmultiplegenomes.RAST.CDS.1150 or Photobacterium_phosphoreum_S39_bc34__testmultiplegenomes.RAST.CDS.4281) or Photobacterium_phosphoreum_S39_bc34__testmultiplegenomes.RAST.CDS.2573 or Photobacterium_phosphoreum_S39_bc34__testmultiplegenomes.RAST.CDS.2573 or Photobacterium_phosphoreum_S39_bc34__testmultiplegenomes.RAST.CDS.2573

9. Mannose 6 phosphate transport via phosphate antiport periplasm (R_rxn08879)
   2 Phosphate [cytosol] + D-Mannose 6-phosphate [extracellular space] <=> 2 Phosphate [extracellular space] + D-Mannose 6-phosphate [cytosol]
   Genes: Photobacterium_phosphoreum_S39_bc34__testmultiplegenomes.RAST.CDS.4246

10. mannitol transport via PEP Pyr PTS (R_rxn05617)
   D-Mannitol [extracellular space] + Phosphoenolpyruvate [cytosol] <=> Pyruvate [cytosol] + D-Mannitol 1-phosphate [cytosol]
   Genes: Photobacterium_phosphoreum_S39_bc34__testmultiplegenomes.RAST.CDS.1150 or Photobacterium_phosphoreum_S39_bc34__testmultiplegenomes.RAST.CDS.4281

11. salicin transport via PEP Pyr PTS (R_rxn05647)
   Salicin [extracellular space] + Phosphoenolpyruvate [cytosol] <=> Pyruvate [cytosol] + salc6p [cytosol]
   Genes: Photobacterium_phosphoreum_S39_bc34__testmultiplegenomes.RAST.CDS.4281 or Photobacterium_phosphoreum_S39_bc34__testmultiplegenomes.RAST.CDS.1150

12. sucrose transport via PEP Pyr PTS (R_rxn05655)
   Sucrose [extracellular space] + Phosphoenolpyruvate [cytosol] <=> Pyruvate [cytosol] + Sucrose 6-phosphate [cytosol]
   Genes: (Photobacterium_phosphoreum_S39_bc34__testmultiplegenomes.RAST.CDS.4281 or Photobacterium_phosphoreum_S39_bc34__testmultiplegenomes.RAST.CDS.1150) and Photobacterium_phosphoreum_S39_bc34__testmultiplegenomes.RAST.CDS.4454 and Photobacterium_phosphoreum_S39_bc34__testmultiplegenomes.RAST.CDS.4454

13. N acetylmuramate transport via PEP Pyr PTS periplasm (R_rxn08048)
   N-Acetylmuramate [extracellular space] + Phosphoenolpyruvate [cytosol] <=> Pyruvate [cytosol] + N-acetylmuramate 6-phosphate [cytosol]
   Genes: Photobacterium_phosphoreum_S39_bc34__testmultiplegenomes.RAST.CDS.3771 or Photobacterium_phosphoreum_S39_bc34__testmultiplegenomes.RAST.CDS.3771

14. D sorbitol transport via PEP Pyr PTS periplasm (R_rxn09242)
   D-Sorbitol [extracellular space] + Phosphoenolpyruvate [cytosol] <=> Pyruvate [cytosol] + D-Sorbitol 6-phosphate [cytosol]
   Genes: Photobacterium_phosphoreum_S39_bc34__testmultiplegenomes.RAST.CDS.1150 or Photobacterium_phosphoreum_S39_bc34__testmultiplegenomes.RAST.CDS.4281

15. phosphate transporting ATPase (R_rxn05145), EC 3.6.3.27, 3.A.1.7.-, 7.3.2.1
   ATP [cytosol] + H2O [cytosol] + Phosphate [extracellular space] => H+ [cytosol] + ADP [cytosol] + 2 Phosphate [cytosol]
   Genes: (Photobacterium_phosphoreum_S39_bc34__testmultiplegenomes.RAST.CDS.2999 or Photobacterium_phosphoreum_S39_bc34__testmultiplegenomes.RAST.CDS.1267 or Photobacterium_phosphoreum_S39_bc34__testmultiplegenomes.RAST.CDS.3540) or (Photobacterium_phosphoreum_S39_bc34__testmultiplegenomes.RAST.CDS.1261 or Photobacterium_phosphoreum_S39_bc34__testmultiplegenomes.RAST.CDS.2998) or (Photobacterium_phosphoreum_S39_bc34__testmultiplegenomes.RAST.CDS.2996 or Photobacterium_phosphoreum_S39_bc34__testmultiplegenomes.RAST.CDS.1259) or (Photobacterium_phosphoreum_S39_bc34__testmultiplegenomes.RAST.CDS.2997 or Photobacterium_phosphoreum_S39_bc34__testmultiplegenomes.RAST.CDS.1260)

16. Heme transport via ABC system (R_rxn05148)
   ATP [cytosol] + H2O [cytosol] + Protoheme [extracellular space] => H+ [cytosol] + ADP [cytosol] + Phosphate [cytosol] + Protoheme [cytosol]
   Genes: Photobacterium_phosphoreum_S39_bc34__testmultiplegenomes.RAST.CDS.1062 or Photobacterium_phosphoreum_S39_bc34__testmultiplegenomes.RAST.CDS.1061 or Photobacterium_phosphoreum_S39_bc34__testmultiplegenomes.RAST.CDS.1063 or Photobacterium_phosphoreum_S39_bc34__testmultiplegenomes.RAST.CDS.1060

17. ABC type manganese permease complex (R_rxn05149), EC 3.6.3.35, 3.A.1.15.-, 7.2.2.c
   ATP [cytosol] + H2O [cytosol] + Manganese [extracellular space] => H+ [cytosol] + ADP [cytosol] + Phosphate [cytosol] + Manganese [cytosol]
   Genes: Photobacterium_phosphoreum_S39_bc34__testmultiplegenomes.RAST.CDS.3511 and Photobacterium_phosphoreum_S39_bc34__testmultiplegenomes.RAST.CDS.3509 and Photobacterium_phosphoreum_S39_bc34__testmultiplegenomes.RAST.CDS.3512 and Photobacterium_phosphoreum_S39_bc34__testmultiplegenomes.RAST.CDS.3510

18. zinc transport via ABC system (R_rxn05150), EC 3.A.1.15.-, 7.2.2.s
   ATP [cytosol] + H2O [cytosol] + Zinc [extracellular space] => H+ [cytosol] + ADP [cytosol] + Phosphate [cytosol] + Zinc [cytosol]
   Genes: (Photobacterium_phosphoreum_S39_bc34__testmultiplegenomes.RAST.CDS.3232 or Photobacterium_phosphoreum_S39_bc34__testmultiplegenomes.RAST.CDS.946) or (Photobacterium_phosphoreum_S39_bc34__testmultiplegenomes.RAST.CDS.3231 or Photobacterium_phosphoreum_S39_bc34__testmultiplegenomes.RAST.CDS.948) or ((Photobacterium_phosphoreum_S39_bc34__testmultiplegenomes.RAST.CDS.947 or Photobacterium_phosphoreum_S39_bc34__testmultiplegenomes.RAST.CDS.3230) and Photobacterium_phosphoreum_S39_bc34__testmultiplegenomes.RAST.CDS.3123)

19. sulfate transporting ATPase (R_rxn05153), EC 3.6.3.25
   ATP [cytosol] + H2O [cytosol] + Sulfate [extracellular space] => H+ [cytosol] + ADP [cytosol] + Phosphate [cytosol] + Sulfate [cytosol]
   Genes: Photobacterium_phosphoreum_S39_bc34__testmultiplegenomes.RAST.CDS.1146

20. sulfate transport in via proton symport (R_rxn05651), EC 2.A.53.-.-
   H+ [extracellular space] + Sulfate [extracellular space] <=> H+ [cytosol] + Sulfate [cytosol]
   Genes: Photobacterium_phosphoreum_S39_bc34__testmultiplegenomes.RAST.CDS.1015 or Photobacterium_phosphoreum_S39_bc34__testmultiplegenomes.RAST.CDS.2824 or Photobacterium_phosphoreum_S39_bc34__testmultiplegenomes.RAST.CDS.512

21. ATP phosphohydrolase polar amino acid importing (R_rxn05154), EC 3.6.3.21, 3.A.1.3.-
   ATP [cytosol] + H2O [cytosol] + L-Arginine [extracellular space] => H+ [cytosol] + ADP [cytosol] + Phosphate [cytosol] + L-Arginine [cytosol]
   Genes: Photobacterium_phosphoreum_S39_bc34__testmultiplegenomes.RAST.CDS.93 or Photobacterium_phosphoreum_S39_bc34__testmultiplegenomes.RAST.CDS.95 or Photobacterium_phosphoreum_S39_bc34__testmultiplegenomes.RAST.CDS.92 or Photobacterium_phosphoreum_S39_bc34__testmultiplegenomes.RAST.CDS.94

22. TRANS RXNBWI 115637cemaizeexpARG (R_rxn05303)
   L-Arginine [extracellular space] + H+ [extracellular space] <=> H+ [cytosol] + L-Arginine [cytosol]
   Genes: unknown gene

23. arginineornithine antiporter periplasm (R_rxn08153)
   L-Arginine [extracellular space] + Ornithine [cytosol] <=> Ornithine [extracellular space] + L-Arginine [cytosol]
   Genes: Photobacterium_phosphoreum_S39_bc34__testmultiplegenomes.RAST.CDS.1478 or Photobacterium_phosphoreum_S39_bc34__testmultiplegenomes.RAST.CDS.3843 or Photobacterium_phosphoreum_S39_bc34__testmultiplegenomes.RAST.CDS.270 or Photobacterium_phosphoreum_S39_bc34__testmultiplegenomes.RAST.CDS.1288

24. putrescineornithine antiporter periplasm (R_rxn09214)
   Putrescine [extracellular space] + Ornithine [cytosol] <=> Ornithine [extracellular space] + Putrescine [cytosol]
   Genes: Photobacterium_phosphoreum_S39_bc34__testmultiplegenomes.RAST.CDS.827 or Photobacterium_phosphoreum_S39_bc34__testmultiplegenomes.RAST.CDS.1921 or Photobacterium_phosphoreum_S39_bc34__testmultiplegenomes.RAST.CDS.1918 or Photobacterium_phosphoreum_S39_bc34__testmultiplegenomes.RAST.CDS.1915

25. Urea ABC transport (R_rxn05157)
   ATP [cytosol] + H2O [cytosol] + Urea [extracellular space] => H+ [cytosol] + ADP [cytosol] + Phosphate [cytosol] + Urea [cytosol]
   Genes: Photobacterium_phosphoreum_S39_bc34__testmultiplegenomes.RAST.CDS.2732 or Photobacterium_phosphoreum_S39_bc34__testmultiplegenomes.RAST.CDS.2730 or Photobacterium_phosphoreum_S39_bc34__testmultiplegenomes.RAST.CDS.2733 or Photobacterium_phosphoreum_S39_bc34__testmultiplegenomes.RAST.CDS.2734 or Photobacterium_phosphoreum_S39_bc34__testmultiplegenomes.RAST.CDS.2731

26. monosaccharide transporting ATPase (R_rxn05160), EC 3.6.3.17
   ATP [cytosol] + H2O [cytosol] + D-Ribose [extracellular space] => H+ [cytosol] + ADP [cytosol] + Phosphate [cytosol] + D-Ribose [cytosol]
   Genes: Photobacterium_phosphoreum_S39_bc34__testmultiplegenomes.RAST.CDS.4193

27. putrescine transport via ABC system (R_rxn05163), EC 3.6.3.31
   ATP [cytosol] + H2O [cytosol] + Putrescine [extracellular space] => H+ [cytosol] + ADP [cytosol] + Phosphate [cytosol] + Putrescine [cytosol]
   Genes: Photobacterium_phosphoreum_S39_bc34__testmultiplegenomes.RAST.CDS.420 or (Photobacterium_phosphoreum_S39_bc34__testmultiplegenomes.RAST.CDS.3256 or Photobacterium_phosphoreum_S39_bc34__testmultiplegenomes.RAST.CDS.4170 or Photobacterium_phosphoreum_S39_bc34__testmultiplegenomes.RAST.CDS.421) or Photobacterium_phosphoreum_S39_bc34__testmultiplegenomes.RAST.CDS.418 or Photobacterium_phosphoreum_S39_bc34__testmultiplegenomes.RAST.CDS.419

28. TRANS RXNAVI 26732cebrachyexpCPD 3609 (R_rxn05170), EC 3.6.3.18, 3.6.3.19, 3.A.1.1.-
   ATP [cytosol] + H2O [cytosol] + Maltose [extracellular space] => H+ [cytosol] + ADP [cytosol] + Phosphate [cytosol] + Maltose [cytosol]
   Genes: Photobacterium_phosphoreum_S39_bc34__testmultiplegenomes.RAST.CDS.3008

29. nickel transport via ABC system (R_rxn05174), EC 3.6.3.24, 7.2.2.i
   ATP [cytosol] + H2O [cytosol] + Nickel [extracellular space] => H+ [cytosol] + ADP [cytosol] + Phosphate [cytosol] + Nickel [cytosol]
   Genes: Photobacterium_phosphoreum_S39_bc34__testmultiplegenomes.RAST.CDS.4299 or Photobacterium_phosphoreum_S39_bc34__testmultiplegenomes.RAST.CDS.1885

30. thiamine transport via ABC system (R_rxn05177), EC 7.6.2.p
   ATP [cytosol] + H2O [cytosol] + Thiamin [extracellular space] => H+ [cytosol] + ADP [cytosol] + Phosphate [cytosol] + Thiamin [cytosol]
   Genes: Photobacterium_phosphoreum_S39_bc34__testmultiplegenomes.RAST.CDS.1532 and Photobacterium_phosphoreum_S39_bc34__testmultiplegenomes.RAST.CDS.1533 and Photobacterium_phosphoreum_S39_bc34__testmultiplegenomes.RAST.CDS.1531

31. Thiamine transporter (R_rxn09657)
   H+ [extracellular space] + Thiamin [extracellular space] <=> H+ [cytosol] + Thiamin [cytosol]
   Genes: unknown gene

32. Glycine betaine transport via ABC system (R_rxn05181), EC 3.A.1.12.-
   ATP [cytosol] + H2O [cytosol] + Glycine betaine [extracellular space] => H+ [cytosol] + ADP [cytosol] + Phosphate [cytosol] + Glycine betaine [cytosol]
   Genes: Photobacterium_phosphoreum_S39_bc34__testmultiplegenomes.RAST.CDS.4035 or Photobacterium_phosphoreum_S39_bc34__testmultiplegenomes.RAST.CDS.4033 or Photobacterium_phosphoreum_S39_bc34__testmultiplegenomes.RAST.CDS.4034

33. Glycine betaine transport via proton symport reversible (R_rxn05579), EC 2.A.1.6.-
   Glycine betaine [extracellular space] + H+ [extracellular space] <=> H+ [cytosol] + Glycine betaine [cytosol]
   Genes: Photobacterium_phosphoreum_S39_bc34__testmultiplegenomes.RAST.CDS.4090 or Photobacterium_phosphoreum_S39_bc34__testmultiplegenomes.RAST.CDS.4306 or Photobacterium_phosphoreum_S39_bc34__testmultiplegenomes.RAST.CDS.3125 or Photobacterium_phosphoreum_S39_bc34__testmultiplegenomes.RAST.CDS.251

34. D methionine transport via ABC system (R_rxn05183), EC 7.4.2.j
   ATP [cytosol] + H2O [cytosol] + D-Methionine [extracellular space] => H+ [cytosol] + ADP [cytosol] + Phosphate [cytosol] + D-Methionine [cytosol]
   Genes: Photobacterium_phosphoreum_S39_bc34__testmultiplegenomes.RAST.CDS.2450 and Photobacterium_phosphoreum_S39_bc34__testmultiplegenomes.RAST.CDS.2449

35. Vitamin ABC transport (R_rxn05187)
   ATP [cytosol] + H2O [cytosol] + cbl3 [extracellular space] => H+ [cytosol] + ADP [cytosol] + Phosphate [cytosol] + cbl3 [cytosol]
   Genes: Photobacterium_phosphoreum_S39_bc34__testmultiplegenomes.RAST.CDS.1430 or Photobacterium_phosphoreum_S39_bc34__testmultiplegenomes.RAST.CDS.635 or Photobacterium_phosphoreum_S39_bc34__testmultiplegenomes.RAST.CDS.634

36. FeIIIdicitrate ABC transport (R_rxn05189), EC 3.6.3.34, 7.2.2.r
   ATP [cytosol] + H2O [cytosol] + Fe(III)dicitrate [extracellular space] => H+ [cytosol] + ADP [cytosol] + Phosphate [cytosol] + Fe(III)dicitrate [cytosol]
   Genes: Photobacterium_phosphoreum_S39_bc34__testmultiplegenomes.RAST.CDS.3912

37. ATP phosphohydrolase ferric ion transporting (R_rxn05195), EC 3.6.3.30, 7.2.2.e
   ATP [cytosol] + H2O [cytosol] + Iron (Fe3+) [extracellular space] => H+ [cytosol] + ADP [cytosol] + Phosphate [cytosol] + Iron (Fe3+) [cytosol]
   Genes: unknown gene

38. Uracil permease (R_rxn05197), EC 2.A.40.-.-
   H+ [extracellular space] + Uracil [extracellular space] <=> H+ [cytosol] + Uracil [cytosol]
   Genes: Photobacterium_phosphoreum_S39_bc34__testmultiplegenomes.RAST.CDS.2469 or Photobacterium_phosphoreum_S39_bc34__testmultiplegenomes.RAST.CDS.2469

39. TRANS RXNBWI 115572cemaizeexpHYPOXANTHINE (R_rxn05201)
   H+ [extracellular space] + Hypoxanthine [extracellular space] <=> H+ [cytosol] + Hypoxanthine [cytosol]
   Genes: Photobacterium_phosphoreum_S39_bc34__testmultiplegenomes.RAST.CDS.3051

40. TRANS RXN 206ce (R_rxn05202), EC 2.A.40.-.-
   H+ [extracellular space] + Xanthine [extracellular space] <=> H+ [cytosol] + Xanthine [cytosol]
   Genes: (Photobacterium_phosphoreum_S39_bc34__testmultiplegenomes.RAST.CDS.1977 or Photobacterium_phosphoreum_S39_bc34__testmultiplegenomes.RAST.CDS.4301) or Photobacterium_phosphoreum_S39_bc34__testmultiplegenomes.RAST.CDS.1977

41. Transport of deoxycytidine extracellular (R_rxn05205)
   Deoxycytidine [extracellular space] + H+ [extracellular space] <=> H+ [cytosol] + Deoxycytidine [cytosol]
   Genes: Photobacterium_phosphoreum_S39_bc34__testmultiplegenomes.RAST.CDS.3001 or Photobacterium_phosphoreum_S39_bc34__testmultiplegenomes.RAST.CDS.1345 or Photobacterium_phosphoreum_S39_bc34__testmultiplegenomes.RAST.CDS.3988 or Photobacterium_phosphoreum_S39_bc34__testmultiplegenomes.RAST.CDS.3

42. TRANS RXNBWI 115525cemaizeexpNA plus (R_rxn05209)
   2 H+ [cytosol] + Sodium [extracellular space] <=> 2 H+ [extracellular space] + Sodium [cytosol]
   Genes: Photobacterium_phosphoreum_S39_bc34__testmultiplegenomes.RAST.CDS.442 or Photobacterium_phosphoreum_S39_bc34__testmultiplegenomes.RAST.CDS.2478 or Photobacterium_phosphoreum_S39_bc34__testmultiplegenomes.RAST.CDS.1784 or Photobacterium_phosphoreum_S39_bc34__testmultiplegenomes.RAST.CDS.509 or Photobacterium_phosphoreum_S39_bc34__testmultiplegenomes.RAST.CDS.1821 or Photobacterium_phosphoreum_S39_bc34__testmultiplegenomes.RAST.CDS.1392 or Photobacterium_phosphoreum_S39_bc34__testmultiplegenomes.RAST.CDS.1061 or Photobacterium_phosphoreum_S39_bc34__testmultiplegenomes.RAST.CDS.1063 or Photobacterium_phosphoreum_S39_bc34__testmultiplegenomes.RAST.CDS.1060 or Photobacterium_phosphoreum_S39_bc34__testmultiplegenomes.RAST.CDS.1062 or Photobacterium_phosphoreum_S39_bc34__testmultiplegenomes.RAST.CDS.3089 or (Photobacterium_phosphoreum_S39_bc34__testmultiplegenomes.RAST.CDS.2205 or Photobacterium_phosphoreum_S39_bc34__testmultiplegenomes.RAST.CDS.2206) or Photobacterium_phosphoreum_S39_bc34__testmultiplegenomes.RAST.CDS.3071

43. Alanine Sodium symporter (R_rxn05215)
   L-Alanine [extracellular space] + Sodium [extracellular space] => L-Alanine [cytosol] + Sodium [cytosol]
   Genes: Photobacterium_phosphoreum_S39_bc34__testmultiplegenomes.RAST.CDS.614 or Photobacterium_phosphoreum_S39_bc34__testmultiplegenomes.RAST.CDS.1410

44. TRANS RXNBWI 115637cemaizeexpL ALPHA ALANINE (R_rxn05496)
   L-Alanine [extracellular space] + H+ [extracellular space] <=> H+ [cytosol] + L-Alanine [cytosol]
   Genes: Photobacterium_phosphoreum_S39_bc34__testmultiplegenomes.RAST.CDS.614 or Photobacterium_phosphoreum_S39_bc34__testmultiplegenomes.RAST.CDS.1410

45. TRANS RXNBWI 115637cemaizeexpL ASPARTATE (R_rxn05217)
   L-Aspartate [extracellular space] + H+ [extracellular space] <=> H+ [cytosol] + L-Aspartate [cytosol]
   Genes: Photobacterium_phosphoreum_S39_bc34__testmultiplegenomes.RAST.CDS.3024 or Photobacterium_phosphoreum_S39_bc34__testmultiplegenomes.RAST.CDS.851 or Photobacterium_phosphoreum_S39_bc34__testmultiplegenomes.RAST.CDS.2812

46. nonpolar amino acid transporting ATPase (R_rxn05219), EC 3.6.3.22
   ATP [cytosol] + H2O [cytosol] + L-Methionine [extracellular space] => H+ [cytosol] + ADP [cytosol] + Phosphate [cytosol] + L-Methionine [cytosol]
   Genes: (Photobacterium_phosphoreum_S39_bc34__testmultiplegenomes.RAST.CDS.2450 and Photobacterium_phosphoreum_S39_bc34__testmultiplegenomes.RAST.CDS.2449) or (Photobacterium_phosphoreum_S39_bc34__testmultiplegenomes.RAST.CDS.3186 or Photobacterium_phosphoreum_S39_bc34__testmultiplegenomes.RAST.CDS.2451)

47. D glucose transport via PEP Pyr PTS (R_rxn05226)
   D-Glucose [extracellular space] + Phosphoenolpyruvate [cytosol] => Pyruvate [cytosol] + D-Glucose 6-phosphate [cytosol]
   Genes: (Photobacterium_phosphoreum_S39_bc34__testmultiplegenomes.RAST.CDS.1150 or Photobacterium_phosphoreum_S39_bc34__testmultiplegenomes.RAST.CDS.4281) or (Photobacterium_phosphoreum_S39_bc34__testmultiplegenomes.RAST.CDS.1665 or Photobacterium_phosphoreum_S39_bc34__testmultiplegenomes.RAST.CDS.3744 or Photobacterium_phosphoreum_S39_bc34__testmultiplegenomes.RAST.CDS.2848) or Photobacterium_phosphoreum_S39_bc34__testmultiplegenomes.RAST.CDS.1151 or Photobacterium_phosphoreum_S39_bc34__testmultiplegenomes.RAST.CDS.3794 or Photobacterium_phosphoreum_S39_bc34__testmultiplegenomes.RAST.CDS.1149 or (Photobacterium_phosphoreum_S39_bc34__testmultiplegenomes.RAST.CDS.1665 or Photobacterium_phosphoreum_S39_bc34__testmultiplegenomes.RAST.CDS.3744 or Photobacterium_phosphoreum_S39_bc34__testmultiplegenomes.RAST.CDS.2848)

48. Glucose 6 phosphate transport via phosphate antiport (R_rxn05563)
   2 Phosphate [cytosol] + D-Glucose 6-phosphate [extracellular space] <=> 2 Phosphate [extracellular space] + D-Glucose 6-phosphate [cytosol]
   Genes: Photobacterium_phosphoreum_S39_bc34__testmultiplegenomes.RAST.CDS.4246

49. TRANS RXNBWI 115637cemaizeexpLEU (R_rxn05243)
   H+ [extracellular space] + L-Leucine [extracellular space] <=> H+ [cytosol] + L-Leucine [cytosol]
   Genes: unknown gene

50. TRANS RXNBWI 115637cemaizeexpILE (R_rxn05244)
   H+ [extracellular space] + L-Isoleucine [extracellular space] <=> H+ [cytosol] + L-Isoleucine [cytosol]
   Genes: unknown gene

51. folate transport via proton simport (R_rxn05255)
   Folate [extracellular space] + H+ [extracellular space] <=> H+ [cytosol] + Folate [cytosol]
   Genes: unknown gene

52. TRANS RXNBWI 115637cemaizeexpHIS (R_rxn05299)
   H+ [extracellular space] + L-Histidine [extracellular space] <=> H+ [cytosol] + L-Histidine [cytosol]
   Genes: unknown gene

53. TRANS RXNBWI 115637cemaizeexpTHR (R_rxn05300)
   H+ [extracellular space] + L-Threonine [extracellular space] <=> H+ [cytosol] + L-Threonine [cytosol]
   Genes: unknown gene

54. TRANS RXNBWI 115637cemaizeexpTYR (R_rxn05301), EC 2.A.3.1.-
   H+ [extracellular space] + L-Tyrosine [extracellular space] <=> H+ [cytosol] + L-Tyrosine [cytosol]
   Genes: Photobacterium_phosphoreum_S39_bc34__testmultiplegenomes.RAST.CDS.3005 or Photobacterium_phosphoreum_S39_bc34__testmultiplegenomes.RAST.CDS.3861 or Photobacterium_phosphoreum_S39_bc34__testmultiplegenomes.RAST.CDS.831

55. TRANS RXNBWI 115637cemaizeexpPHE (R_rxn05306), EC 2.A.3.1.-
   H+ [extracellular space] + L-Phenylalanine [extracellular space] <=> H+ [cytosol] + L-Phenylalanine [cytosol]
   Genes: unknown gene

56. TRANS RXNBWI 115637cemaizeexpSER (R_rxn05307), EC 2.A.42.-.-
   H+ [extracellular space] + L-Serine [extracellular space] <=> H+ [cytosol] + L-Serine [cytosol]
   Genes: Photobacterium_phosphoreum_S39_bc34__testmultiplegenomes.RAST.CDS.1011 or Photobacterium_phosphoreum_S39_bc34__testmultiplegenomes.RAST.CDS.581 or Photobacterium_phosphoreum_S39_bc34__testmultiplegenomes.RAST.CDS.772 or Photobacterium_phosphoreum_S39_bc34__testmultiplegenomes.RAST.CDS.2516 or Photobacterium_phosphoreum_S39_bc34__testmultiplegenomes.RAST.CDS.2647

57. Nicotinate transport Plasma membrane (R_rxn05310)
   Nicotinate [extracellular space] <=> Nicotinate [cytosol]
   Genes: unknown gene

58. Inorganic phosphate transporter (R_rxn05312), EC 2.A.20.-.-
   H+ [cytosol] + Phosphate [cytosol] => H+ [extracellular space] + Phosphate [extracellular space]
   Genes: Photobacterium_phosphoreum_S39_bc34__testmultiplegenomes.RAST.CDS.1505

59. phosphate transport inout via three Na plus symporter (R_rxn05313), EC 2.A.58.-.-
   3 Sodium [extracellular space] + Phosphate [extracellular space] => Phosphate [cytosol] + 3 Sodium [cytosol]
   Genes: Photobacterium_phosphoreum_S39_bc34__testmultiplegenomes.RAST.CDS.1393

60. TRANS RXNBWI 115401cemaizeexpOH (R_rxn05319)
   H2O [extracellular space] <=> H2O [cytosol]
   Genes: Photobacterium_phosphoreum_S39_bc34__testmultiplegenomes.RAST.CDS.2912

61. TRANS RXN 173ce (R_rxn05466)
   Ammonium [extracellular space] <=> Ammonium [cytosol]
   Genes: Photobacterium_phosphoreum_S39_bc34__testmultiplegenomes.RAST.CDS.2238

62. CO2 transporter via diffusion (R_rxn05467)
   CO2 [extracellular space] <=> CO2 [cytosol]
   Genes: unknown gene

63. TRANS RXNAVI 26568ce (R_rxn05468)
   O2 [extracellular space] => O2 [cytosol]
   Genes: unknown gene

64. acetate reversible transport via proton symport (R_rxn05488), EC 2.A.1.13.-
   Acetate [extracellular space] + H+ [extracellular space] <=> H+ [cytosol] + Acetate [cytosol]
   Genes: Photobacterium_phosphoreum_S39_bc34__testmultiplegenomes.RAST.CDS.775

65. Transport of a ketoglutarate extracellular (R_rxn05493), EC 2.A.1.6.-
   2-Oxoglutarate [extracellular space] + H+ [extracellular space] <=> H+ [cytosol] + 2-Oxoglutarate [cytosol]
   Genes: Photobacterium_phosphoreum_S39_bc34__testmultiplegenomes.RAST.CDS.3505

66. D alanine transport via proton symport (R_rxn05494), EC 2.A.3.1.-
   D-Alanine [extracellular space] + H+ [extracellular space] <=> H+ [cytosol] + D-Alanine [cytosol]
   Genes: Photobacterium_phosphoreum_S39_bc34__testmultiplegenomes.RAST.CDS.1410 or Photobacterium_phosphoreum_S39_bc34__testmultiplegenomes.RAST.CDS.614

67. TRANS RXNBWI 115637cemaizeexpASN (R_rxn05508)
   L-Asparagine [extracellular space] + H+ [extracellular space] <=> H+ [cytosol] + L-Asparagine [cytosol]
   Genes: unknown gene

68. calcium transport inout via proton antiporter (R_rxn05514), EC 2.A.19.-.-
   H+ [extracellular space] + Calcium [cytosol] <=> H+ [cytosol] + Calcium [extracellular space]
   Genes: Photobacterium_phosphoreum_S39_bc34__testmultiplegenomes.RAST.CDS.2175

69. Cadmium translocating P type ATPase (R_rxn05516), EC 3.6.3.3, 3.6.3.46, 3.A.3.-.-
   ATP [cytosol] + H2O [cytosol] + Cadmium [cytosol] => H+ [cytosol] + ADP [cytosol] + Phosphate [cytosol] + Cadmium [extracellular space]
   Genes: Photobacterium_phosphoreum_S39_bc34__testmultiplegenomes.RAST.CDS.2866 or Photobacterium_phosphoreum_S39_bc34__testmultiplegenomes.RAST.CDS.2525 or Photobacterium_phosphoreum_S39_bc34__testmultiplegenomes.RAST.CDS.2526

70. oligopeptide transporting ATPase (R_rxn05539), EC 3.6.3.23, 3.A.1.5.-
   ATP [cytosol] + H2O [cytosol] + Cys Gly [extracellular space] => H+ [cytosol] + ADP [cytosol] + Phosphate [cytosol] + Cys Gly [cytosol]
   Genes: Photobacterium_phosphoreum_S39_bc34__testmultiplegenomes.RAST.CDS.1886 or Photobacterium_phosphoreum_S39_bc34__testmultiplegenomes.RAST.CDS.1884 or Photobacterium_phosphoreum_S39_bc34__testmultiplegenomes.RAST.CDS.1883

71. Transport of dicarboxylates extracellular (R_rxn05561), EC 2.A.56.-.-
   Fumarate [extracellular space] + H+ [extracellular space] <=> H+ [cytosol] + Fumarate [cytosol]
   Genes: Photobacterium_phosphoreum_S39_bc34__testmultiplegenomes.RAST.CDS.2821 or Photobacterium_phosphoreum_S39_bc34__testmultiplegenomes.RAST.CDS.1640